EMBL GEMs Lactobacillus nagelii DSM 13675: genome-scale metabolic model of Lactobacillus nagelii DSM 13675
Built automatically with CarveMe from the RefSeq genome (Machado et al. 2018, PMID 30192979).

The model has 1291 reactions, 951 metabolites and 561 genes. Metabolites by compartment: cytosol 684, extracellular space 157, periplasm 110.
The model file names no subsystems; reactions are grouped by the subsystem or pathway that their identifiers have in BiGG, VMH, KEGG or MetaCyc, so a group may be only a fragment of its pathway.

Subsystems (reactions, genes):
- Exchange and demand reactions: 156, 0
- Cell Envelope Biosynthesis: 105, 34
- Transport: 87, 75
- Cofactor and Prosthetic Group Biosynthesis: 77, 50
- Alternate Carbon Metabolism: 76, 62
- Nucleotide Salvage Pathway: 70, 37
- Transport, Inner Membrane: 69, 30
- Transport, Outer Membrane Porin: 62, 3
- Membrane Lipid Metabolism: 41, 10
- Glycerophospholipid metabolism: 38, 7
- Transport, extracellular: 34, 21
- Inorganic Ion Transport and Metabolism: 23, 10
- Methionine Metabolism: 22, 13
- Glycolysis / Gluconeogenesis: 22, 30
- Purine and Pyrimidine Biosynthesis: 21, 24
- Tyrosine, Tryptophan, and Phenylalanine Metabolism: 21, 15
- Arginine and proline metabolism: 19, 15
- Reactions with no subsystem: 19, 9
- Amino acids and related molecules: 15, 11
- Threonine and Lysine Metabolism: 12, 11
- Folate Metabolism: 12, 6
- Pyruvate metabolism: 11, 12
- Valine, leucine, and isoleucine metabolism: 11, 6
- Cysteine Metabolism: 11, 11
- Pentose phosphate pathway: 11, 14
- Histidine metabolism: 10, 13
- Nucleotides and nucleic acids: 9, 6
- Carbohydrates and related molecules: 9, 7
- Oxidative Phosphorylation: 9, 10
- Membrane Metabolism: 9, 0
- Citric Acid Cycle: 8, 10
- Murein Recycling: 8, 1
- Murein Biosynthesis: 8, 5
- Transport, Outer Membrane: 7, 2
- Aromatic Compound degradation: 7, 1
- Glycine and Serine Metabolism: 7, 8
- Alanine and Aspartate Metabolism: 6, 8
- Sterol Biosynthesis: 6, 3
- 4 hydroxyphenylacetate catabolism: 5, 1
- Aromatic Compounds Degradation, Toluene Pathway: 4, 2
- Purine metabolism: 4, 2
- Butanoate metabolism: 4, 3
- Aromatic Compounds Degradation, B Ketoadipate pathway: 4, 2
- Nitrogen metabolism: 4, 1
- Amino Acid Metabolism: 4, 1
- Anaplerotic Reactions: 4, 7
- Lipopolysaccharide Biosynthesis / Recycling: 4, 0
- Galactose metabolism: 3, 3
- Nucleotide Metabolism: 3, 3
- TCA cycle: 3, 2
- Methylglyoxal Metabolism: 3, 6
- Starch and sucrose metabolism: 3, 4
- Membrane bioenergetics: 3, 4
- Pyrimidine metabolism: 3, 2
- Folate biosynthesis: 3, 0
- Valine, leucine and isoleucine degradation: 3, 1
- Energy Metabolism: 3, 0
- Fructose and mannose metabolism: 3, 2
- 1 2 Propanediol Catabolism: 2, 1
- PHAs Metabolism: 2, 0
- Tyrosine metabolism: 2, 0
- Glycerolipid metabolism: 2, 3
- ATP-driven transport: 2, 4
- Alternate Carbon and Nitrogen source, Amines and Polyamines Metabolism: 2, 1
- Riboflavin metabolism: 2, 2
- Fatty Acid Metabolism: 2, 0
- Fatty acid synthesis: 2, 0
- Phosphate and sulfur: 2, 0
- Glutamate metabolism: 2, 3
- Glucan Metabolism: 2, 1
- Biomass and maintenance functions: 2, 3
- Respiration: 2, 2
- Glycine, serine, alanine, and threonine metabolism: 2, 1
- Xylan Metabolism: 2, 1
- Ubiquinone and other terpenoid-quinone biosynthesis: 1, 1
- Benzoate degradation: 1, 1
- Urea cycle and metabolism of amino groups: 1, 0
- Carbohydrate Metabolism: 1, 1
- Lipids: 1, 0
- Pyruvate Met: 1, 1
- Nucleotides: 1, 1
- Purine metabolism (De novo): 1, 2
- Urea cycle/amino group metabolism: 1, 0
- ARG transport: 1, 1
- Cellulose Metabolism: 1, 0
- Other Amino Acid Metabolism: 1, 1
- Phenylacetyl-CoA pathway: 1, 0
- Fatty acid activation: 1, 1
- Glycine, serine and threonine metabolism: 1, 0
- One carbon pool by folate: 1, 0
- Glyoxylate Metabolism: 1, 1
- Glyoxylate and dicarboxylate metabolism: 1, 0
- Calvin cycle/Pentose phosphate pathway: 1, 0
- Glutathione metabolism: 1, 1
- Central Metabolism: 1, 2
- Laminarine Metabolism: 1, 1
- Polyprenyl Metabolism: 1, 0
- Inositol phosphate metabolism: 1, 0
- NAD Metabolism: 1, 1
- Nicotinate and nicotinamide metabolism: 1, 1
- Phenylalanine metabolism: 1, 0
- Propanoate metabolism: 1, 0
- Vitamins and Cofactor Biosynthesis: 1, 1
- Pyridoxine Metabolism: 1, 0
- Raffinose Metabolism: 1, 2
- Alternate Carbon source: 1, 1
- Pentose and glucuronate interconversions: 1, 0
- Secondary transporters: 1, 1
- Alanine, aspartate and glutamate metabolism: 1, 0
- Oxidoreduction of electron transfer metabolites: 1, 0
- FUM transport: 1, 0
- Lipopolysaccharide biosynthesis: 1, 1
- Tryptophan metabolism: 1, 2
- Sulfur metabolism: 1, 0
- Aminosugar metabolism: 1, 1

Biomass reaction Biomass reaction: 0.000215957 10-Formyltetrahydrofolate + 0.497466 L-Alanine + 0.000215957 S-Adenosyl-L-methionine + 0.286451 L-Arginine + 0.233442 L-Asparagine + 0.233442 L-Aspartate + 52.4155 ATP + 0.00504062 Calcium + 0.00504062 Chloride + 0.000557809 Coenzyme A + 9.68419e-05 Co2+ + 0.129292 CTP + 0.000686609 Cu2+ + 0.0886878 L-Cysteine + 0.0253397 DATP + 0.0261638 DCTP + 0.0261638 DGTP + 0.0253397 DTTP + 0.000215957 Flavin adenine dinucleotide oxidized + 0.00650293 Fe2+ + 0.00756142 Fe3+ + 0.254849 L-Glutamine + 0.254849 L-Glutamate + 0.59329 Glycine + 0.208303 GTP + 47.0666 H2O + 0.0917461 L-Histidine + 0.281354 L-Isoleucine + 0.189029 Potassium + 0.436303 L-Leucine + 0.332324 L-Lysine + 0.148832 L-Methionine + 0.00840103 Magnesium + 0.000215957 5,10-Methylenetetrahydrofolate + 0.000669178 Mn2+ + 9.68419e-05 Menaquinol 8 + 0.00177318 Nicotinamide adenine dinucleotide + 0.000432883 Nicotinamide adenine dinucleotide phosphate + 0.179414 L-Phenylalanine + 0.214074 L-Proline + 0.000215957 Pyridoxal 5'-phosphate + 0.000215957 Riboflavin + 0.208977 L-Serine + 0.004201 Sulfate + 0.000215957 5,6,7,8-Tetrahydrofolate + 0.000215957 Thiamine diphosphate + 0.245675 L-Threonine + 0.0550478 L-Tryptophan + 0.133541 L-Tyrosine + 0.0968419 Undecaprenyl-diphospho-N-acetylmuramoyl-(N-acetylglucosamine)-L-ala-D-glu-meso-2,6-diaminopimeloyl-D-ala-D-ala + 0.139553 UTP + 0.409798 L-Valine + 0.000330231 Zinc => 52.2462 ADP + 52.2462 H+ + 52.242 Phosphate + 0.749462 Diphosphate